A KEGG organism pathway
Organism: Aneurinibacillus uraniidurans (Prokaryotes > Bacteria > Bacilli > Aneurinibacillus)
Genes are placed on KEGG's reference pathway by orthology. The organism may not use every step.
Only part of this genome's gene assignments is listed here.

## Genes
* pnp (PO771_07035): polyribonucleotide nucleotidyltransferase [K00962; EC 2.7.7.8]
* dnaB (PO771_00170): replicative DNA helicase [K02314; EC 5.6.2.3]
* dnaG (PO771_05120): DNA primase [K02316; EC 2.7.7.101]
* polA (PO771_15490): DNA polymerase I [K02335; EC 2.7.7.7]
* dnaN (PO771_00040): DNA polymerase III subunit beta [K02338; EC 2.7.7.7]
* holA (PO771_04755): DNA polymerase III subunit delta [K02340; EC 2.7.7.7]
* holB (PO771_19090): DNA polymerase III subunit delta' [K02341; EC 2.7.7.7]
* dnaX (PO771_19160): DNA polymerase III subunit gamma/tau [K02343; EC 2.7.7.7]
* PO771_15450: DnaD domain protein [K03346]
* PO771_10785: SMC family ATPase [K03546]
* ruvB (PO771_04065): holliday junction DNA helicase RuvB [K03551; EC 5.6.2.4]
* recA (PO771_12255): recombination protein RecA [K03553]
* recO (PO771_05095): DNA repair protein RecO (recombination protein O) [K03584]
* recF (PO771_00030): DNA replication and repair protein RecF [K03629]
* recN (PO771_05975): DNA repair protein RecN (Recombination protein N) [K03631]
* recG (PO771_06525): ATP-dependent DNA helicase RecG [K03655; EC 5.6.2.4]
* recU (PO771_14615): recombination protein U [K03700]
* priA (PO771_06455): primosomal protein N' (replication factor Y) (superfamily II helicase) [K04066; EC 5.6.2.4]
* recJ (PO771_04130): single-stranded-DNA-specific exonuclease [K07462; EC 3.1.-.-]
* dnaI (PO771_15445): primosomal protein DnaI [K11144]
* addA (PO771_10795): ATP-dependent helicase/nuclease subunit A [K16898; EC 5.6.2.4, 3.1.-.-]
* addB (PO771_10800): ATP-dependent helicase/nuclease subunit B [K16899; EC 5.6.2.4, 3.1.-.-]

Name of this pathway: Homologous recombination - Aneurinibacillus uraniidurans
KEGG pathway aud03440
Class: Genetic Information Processing > Replication and repair
